Organism: Prasinoderma coloniale
Source: MapMan bin assignment (PLAZA 5.0)

Genes assigned to this bin (1):
- PRCOL_00005928

MapMan bin: Lipid metabolism > fatty acid biosynthesis > acetyl-CoA carboxylation > polymeric acetyl-CoA carboxylase complex > BC-BCCP-BADC subcomplex > biotin carboxylase subunit (BC)
Identifier: 5.1.3.2.3.1
Parent bin: Lipid metabolism > fatty acid biosynthesis > acetyl-CoA carboxylation > polymeric acetyl-CoA carboxylase complex > BC-BCCP-BADC subcomplex
